Organism: Hyunsoonleella flava. Proteins placed by automatic annotation (unreviewed entries).

Sub-pathway: formate from pyruvate
Step 1 of 1: formate C-acetyltransferase (EC 2.3.1.54). Genes: pflB (EYD45_05940, A0A4Q9FG34)
  formate + acetyl-CoA = pyruvate + CoA [RHEA:11844]

Pathway: pyruvate fermentation (fermentation) in Hyunsoonleella flava.
